Organism: Sulfurimonas hongkongensis. Proteins placed by automatic annotation (unreviewed entries).

Sub-pathway: adenosylcobalamin from cob(II)yrinate a,c-diamide
Step 5 of 7: adenosylcobinamide-phosphate guanylyltransferase (EC 2.7.7.62); adenosylcobinamide kinase (EC 2.7.1.156). Genes: M947_08105 (T0KPS0)
  adenosylcob(III)inamide phosphate + GTP + H(+) = adenosylcob(III)inamide-GDP + diphosphate [RHEA:22712]
  adenosylcob(III)inamide + GTP = adenosylcob(III)inamide phosphate + GDP + H(+) [RHEA:15765]
  adenosylcob(III)inamide + ATP = adenosylcob(III)inamide phosphate + ADP + H(+) [RHEA:15769]
Step 7 of 7: adenosylcobinamide-GDP ribazoletransferase (EC 2.7.8.26). Genes: cobS (M947_08100, T0KZW0)
  alpha-ribazole + adenosylcob(III)inamide-GDP = adenosylcob(III)alamin + GMP + H(+) [RHEA:16049]
  alpha-ribazole 5'-phosphate + adenosylcob(III)inamide-GDP = adenosylcob(III)alamin 5'-phosphate + GMP + H(+) [RHEA:23560]

Pathway: adenosylcobalamin biosynthesis (cofactor biosynthesis) in Sulfurimonas hongkongensis.
